Organism: Erythrobacter mangrovi. Proteins placed by automatic annotation (unreviewed entries).

Member: 3-hydroxyacyl-CoA dehydrogenase (EC 1.1.1.35). Genes: HQR01_14445 (A0A7D3Y1H0)
  a (3S)-3-hydroxyacyl-CoA + NAD(+) = a 3-oxoacyl-CoA + NADH + H(+) [RHEA:22432]
Other members. Genes: HQR01_03035 (A0A7D3XA81)

Pathway: fatty acid beta-oxidation (lipid metabolism) in Erythrobacter mangrovi.
